Cellular respiration > oxidative phosphorylation > ATP synthase complex > peripheral MF1 subcomplex > subunit gamma
Oryza sativa Kitaake, MapMan bin assignment (PLAZA 5.0)

Identifier: 2.4.6.2.3
Parent bin: Cellular respiration > oxidative phosphorylation > ATP synthase complex > peripheral MF1 subcomplex

Genes assigned to this bin (1):
- OsKitaake10g054200
